External stimuli response > gravity
Chenopodium quinoa, MapMan bin assignment (PLAZA 5.0)

Identifier: 26.3
Parent bin: External stimuli response
Child terms with annotated genes: External stimuli response > gravity > sensing and signalling (24)

External stimuli response > gravity > sensing and signalling (24):
- AUR62004009
- AUR62005649
- AUR62009914
- AUR62012891
- AUR62025169
- AUR62026740
- AUR62027115
- AUR62028277
- AUR62028901
- AUR62029008
- AUR62035412
- AUR62039419
- AUR62040238
- LOC110681822 (protein LAZY 1-like)
- LOC110688541 (uncharacterized LOC110688541)
- LOC110688682 (uncharacterized LOC110688682)
- LOC110694645 (protein LAZY 1-like)
- LOC110713600 (chaperone protein dnaJ 16-like)
- LOC110714632 (uncharacterized LOC110714632)
- LOC110715440 (chaperone protein dnaJ 15-like)
- LOC110717890 (protein SHORT-ROOT-like)
- LOC110718868 (chaperone protein dnaJ 15-like)
- LOC110725839 (uncharacterized LOC110725839)
- LOC110738544 (protein SHORT-ROOT-like)
